Pathway: DNA replication - Buttiauxella agrestis
KEGG pathway bage03030
Organism: Buttiauxella agrestis (Prokaryotes > Bacteria > Enterobacteria > Buttiauxella)
Derived from the reference map by orthology, which does not show that the pathway is active here.
Only part of this genome's gene assignments is listed here.
Class: Genetic Information Processing > Replication and repair

## Genes
* ligA (BADSM9389_11560): NAD-dependent DNA ligase LigA [K01972; EC 6.5.1.2]
* BADSM9389_41260: NAD-dependent DNA ligase LigB [K01972; EC 6.5.1.2]
* dnaB (BADSM9389_38750): replicative DNA helicase DnaB [K02314; EC 5.6.2.3]
* BADSM9389_35480: DNA primase [K02316; EC 2.7.7.101]
* BADSM9389_41550: DNA polymerase I [K02335; EC 2.7.7.7]
* BADSM9389_33710: DNA polymerase III subunit alpha [K02337; EC 2.7.7.7]
* BADSM9389_00020: DNA polymerase III subunit beta [K02338; EC 2.7.7.7]
* BADSM9389_05400: DNA polymerase III subunit chi [K02339; EC 2.7.7.7]
* BADSM9389_29620: DNA polymerase III subunit delta [K02340; EC 2.7.7.7]
* BADSM9389_25580: DNA polymerase III subunit delta' [K02341; EC 2.7.7.7]
* BADSM9389_18510: DNA polymerase III subunit epsilon [K02342; EC 2.7.7.7]
* BADSM9389_33390: DNA polymerase III subunit epsilon [K02342; EC 2.7.7.7]
* BADSM9389_31600: DNA polymerase III subunit gamma/tau [K02343; EC 2.7.7.7]
* BADSM9389_05870: DNA polymerase III subunit psi [K02344; EC 2.7.7.7]
* BADSM9389_17650: DNA polymerase III subunit theta [K02345; EC 2.7.7.7]
* BADSM9389_33400: ribonuclease HI [K03469; EC 3.1.26.4]
* BADSM9389_33720: ribonuclease HII [K03470; EC 3.1.26.4]
